Pathways in cancer - Molossus molossus (Pallas's mastiff bat) (part 1 of 2)
KEGG pathway mmf05200
Organism: Molossus molossus (Pallas's mastiff bat) (Eukaryotes > Animals > Mammals > Chiroptera)
The steps and any description are KEGG's general ones. This genome's genes are matched to them by orthology.
Class: Human Diseases > Cancer: overview

Interactions and regulation (reference wiring, genes placed by orthology)
  Testosterone activates AR.
  Dihydrotestosterone activates AR.
  The complex of AR + HSP90AB1 group (HSP90AB1, HSP90AA1, HSP90B1, 118627838 [HSP90A], 118634876 [HSP90A], 118635330 [HSP90A], 118637778 [HSP90A]) activates AR.
  Progesterone/Flutamide/Estradiol-17beta activates AR.
  Cholesterol binds SHH.
  SHH inhibits PTCH1.
  PTCH1 inhibits SMO.
  SMO activates SUFU.
  SUFU has lost its interaction with GLI1/GLI2/GLI3.
  GLI1/GLI2/GLI3 induces expression of BMP2/BMP4/118618825 [BMP4], GLI1, WNT1 group (WNT1, WNT2, WNT2B, WNT3A, WNT3, WNT4, WNT5B, WNT5A, WNT6, WNT7A, WNT7B, WNT8B, WNT8A, WNT9A, WNT9B, WNT10B, WNT10A, WNT11, WNT16), HHIP and PTCH1/PTCH2.
  JAG1/JAG2 activates NOTCH1 group (NOTCH1, NOTCH2, NOTCH3, NOTCH4).
  NOTCH1 group induces expression of ERBB2, HES1/HES5, HEY2/HEYL/HEY1 and FLT4.
  DLL1/DLL4/DLL3 activates NOTCH1 group.
  Fumarate inhibits EGLN3/EGLN2/EGLN1.
  EGLN3/EGLN2/EGLN1 has lost its interaction with HIF1A/EPAS1.
  HIF1A/EPAS1 induces expression of SLC2A1, VEGFA group (VEGFA, VEGFB, PGF, VEGFC, VEGFD), PDGFB, TGFB1/TGFB2/TGFB3 and TGFA.
  HIF1A/EPAS1 binds ARNT/ARNT2 and EP300/CREBBP.
  The complex of ELOB/118630545 [ELOB] + ELOC/118642665 [ELOC] + VHL + CUL2 + RBX1/118618357 [RBX1] has lost its interaction with HIF1A/EPAS1.
  Acrolein inhibits KEAP1.
  KEAP1 inhibits NFE2L2.
  NFE2L2 induces expression of HMOX1, NQO1/118630831 [NQO1]/118636652 [NQO1], MGST2 group (MGST2, MGST1, GSTO1, GSTO2, GSTM4, GSTM3, MGST3, GSTP1, 118617766 [GST], 118621066 [GST], 118621176 [GST], 118621227 [GST], 118621411 [GST], 118621930 [GST], 118637232 [GST], 118639987 [GST], 118640180 [GST], 118640181 [GST], 118640182 [GST], 118628908 [GSTP]) and TXNRD3/TXNRD1/TXNRD2.
  4-Hydroxynonenal inhibits KEAP1.
  Superoxide inhibits KEAP1.
  Hydrogen peroxide inhibits KEAP1.
  Hydroperoxyl radical inhibits KEAP1.
  Hydroxyl radical inhibits KEAP1.
  FASLG activates FAS.
  FAS activates FADD.
  FADD activates CASP8.
  CASP8 activates BID.
  BID acts indirectly on 118615920 [CYC]/118620489 [CYC]/118638529 [CYC].
  118615920 [CYC]/118620489 [CYC]/118638529 [CYC] activates CASP9.
  118615920 [CYC]/118620489 [CYC]/118638529 [CYC] binds APAF1.
  CASP9 activates CASP3/CASP7.
  TGFB1/TGFB2/TGFB3 activates the complex of TGFBR1 + TGFBR2.
  The complex of TGFBR1 + TGFBR2 has lost its interaction with SMAD2/SMAD3.
  SMAD2/SMAD3 binds SMAD4.
  CASP3 activates DCC.
  DCC has lost its interaction with the complex of CASP9 + APPL1.
  The complex of CASP9 + APPL1 has lost its interaction with CASP3.
  KIF7 binds SUFU.
  Nitric oxide inhibits KEAP1.
  BCL2L1 inhibits BAX and BAK1.
  BAK1 activates 118615920 [CYC]/118620489 [CYC]/118638529 [CYC].
  BAX activates 118615920 [CYC]/118620489 [CYC]/118638529 [CYC].
  PMAIP1 inhibits BCL2.
  BCL2 inhibits BAX.
  BAD inhibits BCL2.
  BBC3 inhibits BCL2.
  BCL2L11 inhibits BCL2.
  MECOM activates the complex of CTBP2/CTBP1 + HDAC2/HDAC1/118624162 [HDAC1_2].
  WNT1 group activates the complex of FZD1 group (FZD1, FZD7, FZD2, FZD3, FZD4, FZD5, FZD8, FZD6, FZD10, FZD9) + LRP6/LRP5.
  The complex of FZD1 group + LRP6/LRP5 activates DVL3/DVL2/DVL1.
  DVL3/DVL2/DVL1 inhibits GSK3B.
  GSK3B has lost its interaction with CTNNB1.
  CTNNB1 activates TCF7 group (TCF7, TCF7L1, TCF7L2, LEF1).
  TCF7 group induces expression of BIRC5, MYC and CCND1.
  F2 activates F2R group (F2R, F2RL3, LPAR1, LPAR2, LPAR3, LPAR4, LPAR5, LPAR6, AGTR1) and CXCR4.
  AGT activates F2R group and CXCR4.
  FRAT1/FRAT2 binds DVL3/DVL2/DVL1.
  RUNX1/MECOM activates the complex of CTBP2/CTBP1 + HDAC2/HDAC1/118624162 [HDAC1_2].
  Prostaglandin E2 activates PTGER1 group (PTGER1, PTGER2, PTGER3, PTGER4).
  CXCL12 activates CXCR4.
  1-Acyl-sn-glycerol 3-phosphate activates F2R group and CXCR4.
  118629860 [CDKN2A] has lost its interaction with MDM2.
  MDM2 inhibits TP53.
  TP53 has lost its interaction with CDKN1A, GADD45B/GADD45A/GADD45G, BAK1, POLK, BAX and DDB2.
  CDKN1A inhibits the complex of CCND1/CCND2/CCND3 + CDK4/CDK6.
  The complex of CCND1/CCND2/CCND3 + CDK4/CDK6 phosphorylates RB1.
  RB1 dissociates from E2F1/E2F2/E2F3.
  COL4A2 group (COL4A2, COL4A1, COL4A3, COL4A4, COL4A5, COL4A6, LAMA1, LAMA2, LAMA5, LAMA3, LAMA4, LAMB1, LAMB2, LAMB3, LAMB4, LAMC1, LAMC2, LAMC3, FN1, 118632978 [LAMB2]) activates the complex of ITGB1 + ITGA2 group (ITGA2, ITGA2B, ITGA3, ITGA6, ITGAV).
  The complex of ITGB1 + ITGA2 group activates PTK2.
  PTK2 activates PIK3CA group (PIK3CA, PIK3CD, PIK3CB, PIK3R2, PIK3R1, 118626685 [PIK3R1_2_3]).
  PIK3CA group activates Phosphatidylinositol-3,4,5-trisphosphate.
  Phosphatidylinositol-3,4,5-trisphosphate activates AKT1 group (AKT1, AKT2, AKT3, 118619617 [AKT]).
  AKT1 group inhibits GSK3B, CASP9, BAD, FOXO1, CDKN1B and CDKN1A by phosphorylation.
  AKT1 group activates CHUK/IKBKB/IKBKG, MTOR and MDM2 by phosphorylation.
  CHUK/IKBKB/IKBKG phosphorylates NFKBIA.
  NFKBIA dissociates from NFKB1/NFKB2/RELA.
  NFKB1/NFKB2/RELA induces expression of PTGS2, NOS2, BCL2, BIRC2 group (BIRC2, XIAP, BIRC7, 118628047 [BIRC2_3]), BCL2L1, TRAF1 group (TRAF1, TRAF2, TRAF3, TRAF4, TRAF5, TRAF6) and CCND1.
  MTOR activates RPS6KB2/RPS6KB1 by phosphorylation.
  BAD inhibits BCL2L1.
  F2 activates BDKRB1 group (BDKRB1, BDKRB2, EDNRA, EDNRB).
  BDKRB1 group activates GNAQ/GNA11.
  GNAQ/GNA11 activates PLCB1 group (PLCB1, PLCB4, PLCB3, PLCB2).
  PLCB1 group activates D-myo-Inositol 1,4,5-trisphosphate, Diacylglycerol and Calcium cation.
  Calcium cation activates RASGRP1 group (RASGRP1, RASGRP2, RASGRP3, RASGRP4).
  RASGRP1 group activates KRAS/HRAS/NRAS.
  KRAS/HRAS/NRAS activates ARAF/BRAF/RAF1, PIK3CA group, RASSF1 and RALGDS/118630659 [RALGDS].
  ARAF/BRAF/RAF1 activates MAP2K1/MAP2K2 by phosphorylation.
  MAP2K1/MAP2K2 activates MAPK1/MAPK3 by phosphorylation.
  MAPK1/MAPK3 activates JUN, FOS, MYC, ETS1 and RPS6KA5 by phosphorylation.
  MYC induces expression of VEGFA group, CXCL8/118626319 [IL8]/118636257 [IL8], MMP1/MMP2/MMP9, CCND1 and CDK4.
  FOS induces expression of VEGFA group, CXCL8/118626319 [IL8]/118636257 [IL8], MMP1/MMP2/MMP9, CCND1 and CDK4.
  JUN induces expression of VEGFA group, CXCL8/118626319 [IL8]/118636257 [IL8], MMP1/MMP2/MMP9, CCND1 and CDK4.
  RPS6KA5 induces expression of MYC.
  ETS1 induces expression of VEGFA group, MMP1/MMP2/MMP9, CXCL8/118626319 [IL8]/118636257 [IL8], CCND1 and CDK4.
  RASSF1 has lost its interaction with STK4 and CCND1.
  RALGDS/118630659 [RALGDS] activates RALA/RALB and RAC1 group (RAC1, RAC2, RAC3, RHOA).
  RAC1 group acts indirectly on MAPK9/MAPK8/MAPK10.
  RALA/RALB activates RALBP1 and PLD1/PLD2.
  PLD1/PLD2 activates Phosphatidate.
  RALBP1 inhibits CDC42 group (CDC42, RAC1, RAC2, RAC3, 118638912 [CDC42]).
  Diacylglycerol activates PRKCA/PRKCB/PRKCG and RASGRP1 group.
  KNG1 activates BDKRB1 group.
  EDN1 activates BDKRB1 group.
  BCR/ABL1 activates STAT5B/118633839 [STAT5A] and GRB2.
  BCR/ABL1 activates the complex of CRK/CRKL + CBL by phosphorylation.
  The complex of CRK/CRKL + CBL activates PIK3CA group.
  STAT5B/118633839 [STAT5A] induces expression of BCL2L1 and PIM1/PIM2.
  GRB2 activates SOS2/SOS1.
  SOS2/SOS1 activates KRAS/HRAS/NRAS.
  PTEN has lost its interaction with Phosphatidylinositol-3,4,5-trisphosphate.
  NKX3-1 has lost its interaction with AKT1 group.
  118629860 [CDKN2A] has lost its interaction with the complex of CCND1/CCND2/CCND3 + CDK4/CDK6.
  TERT activates DNA.
  The complex of MYC + MAX inhibits ZBTB17.
  ZBTB17 induces expression of 118630258 [CDKN2B].
  118630258 [CDKN2B] inhibits the complex of CCND1/CCND2/CCND3 + CDK4/CDK6.
  AGT activates BDKRB1 group.
  IL2 group (IL2, IL4, IL5, IL6, IL7, IL12A, IL12B, IL13, IL15, IL23A, EPO, IFNG, 118629333 [IFNA], 118629850 [IFNA]) activates IL2RA group (IL2RA, IL2RB, IL2RG, IL3RA, CSF2RB, IL5RA, IL6R, IL6ST, IL7R, IL12RB1, IL12RB2, IL13RA1, IL15RA, IL23R, EPOR, IFNAR1, IFNAR2, IFNGR1, IFNGR2, 118641533 [IL4R], 118641654 [IL4R]).
  IL2RA group activates JAK1/JAK2/JAK3.
  JAK1/JAK2/JAK3 activates STAT3, STAT1, STAT5B/118633839 [STAT5A] and STAT2/STAT4/STAT6 by phosphorylation.
  STAT3 induces expression of VEGFA group.
  STAT1 induces expression of VEGFA group.
  The complex of SKP2 + SKP1 group (SKP1, CUL1, RBX1, 118621712 [SKP1], 118638347 [SKP1], 118618357 [RBX1]) inhibits CDKN1B.
  CDKN1B inhibits the complex of CDK2 + CCNE2/CCNE1.
  The complex of CDK2 + CCNE2/CCNE1 phosphorylates RB1.
  TGFA activates EGFR.
  EGFR activates PIK3CA group, JAK1/JAK2/JAK3 and PLCG1/PLCG2.
  PLCG1/PLCG2 activates Diacylglycerol and Calcium cation.
  PRKCA/PRKCB/PRKCG activates ARAF/BRAF/RAF1 and ELK1.
  PRKCA/PRKCB/PRKCG acts indirectly on KRAS/HRAS/NRAS.
  Calcium cation activates PRKCA/PRKCB/PRKCG and CALM1 group (CALM1, CALM2, CALM3, CALML4, CALML6, 118619605 [CALM], 118627560 [CALM], 118628169 [CALM], 118631897 [CALM], 118636313 [CALM], 118640095 [CALM]).
  CALM1 group activates CAMK2D group (CAMK2D, CAMK2B, CAMK2G, CAMK2A).
  CAMK2D group indirectly activates KRAS/HRAS/NRAS.
  PDGFA/PDGFB activates PDGFRA/PDGFRB.
  PDGFRA/PDGFRB activates PLCG1/PLCG2, GRB2 and PIK3CA group.
  IGF1/IGF2 activates IGF1R.
  IGF1R activates PLCG1/PLCG2, GRB2 and PIK3CA group.
  KITLG/118637611 [KITLG] activates KIT.
  KIT activates PIK3CA group and GRB2.
  FLT3LG activates FLT3.
  FLT3 activates PIK3CA group and GRB2.
  EGF activates EGFR.
  ERBB2 activates PIK3CA group and JAK1/JAK2/JAK3.
  EML4/ALK activates JAK1/JAK2/JAK3 and PIK3CA group.
  EML4/ALK indirectly activates KRAS/HRAS/NRAS.
  RASSF5 binds RASSF1.
  HGF activates MET.
  MET activates GRB2.
  FGF1 group (FGF1, FGF2, FGF18, FGF17, FGF22, FGF20, FGF9, FGF6, FGF7, FGF4, FGF3, FGF8, FGF16, FGF5, FGF10, FGF19, FGF21, FGF23) activates FGFR1 group (FGFR1, FGFR2, FGFR3, FGFR4).
  FGFR1 group activates GRB2.
  NTRK1 group (NTRK1, TPM3, TPR, TFG) acts indirectly on KRAS/HRAS/NRAS.
  RET/CCDC6/NCOA4 acts indirectly on KRAS/HRAS/NRAS.
  RASSF1 has lost its interaction with KRAS/HRAS/NRAS.
  DAPK3/DAPK2/DAPK1 has lost its interaction with MAPK1/MAPK3.
  PAX8/PPARG binds RXRA/RXRB/RXRG.
  Estradiol-17beta binds the complex of NCOA1/NCOA3 + FOS/JUN/SP1 + ESR1/ESR2.
  The complex of NCOA1/NCOA3 + FOS/JUN/SP1 + ESR1/ESR2 induces expression of CCND1, MYC and PPARD.
  RARA/118634909 [ZBTB16]/118634910 [ZBTB16] induces expression of JUP and CCNA2/CCNA1.
  JUP induces expression of PPARD, MYC and CCND1.
  JUP binds TCF7 group.
  PML/RARA inhibits SPI1.
  PML/RARA induces expression of JUP and CCNA2/CCNA1.
  SPI1 has lost its interaction with CSF3R, CSF2RA/118636238 [CSF2RA] and CSF1R.
  RUNX1/RUNX1T1 inhibits SPI1 and CEBPA.
  RUNX1/RUNX1T1 induces expression of JUP.
  RUNX1/RUNX1T1 has lost its interaction with CSF1R.
  CEBPA has lost its interaction with CSF3R, IL6, E2F1/E2F2/E2F3 and MYC.
  RUNX1 has lost its interaction with CSF1R.
  EML4/ALK activates PLCG1/PLCG2.
  Retinoate/9-cis-Retinoic acid has lost its interaction with the complex of RARB + RXRA/RXRB/RXRG.
  Estradiol-17beta binds ESR1/ESR2.

Genes
  WNT2 (118620145): protein Wnt-2 [K00182]
  WNT2B (118636917): protein Wnt-2b [K00182]
  WNT3A (118616112): protein Wnt-3a [K00312]
  WNT3 (118634682): proto-oncogene Wnt-3 [K00312]
  118630831: LOW QUALITY PROTEIN: NAD(P)H dehydrogenase [quinone] 1-like [K00355; EC 1.6.5.2]
  118636652: NAD(P)H dehydrogenase [quinone] 1-like [K00355; EC 1.6.5.2]
  NQO1 (118639022): NAD(P)H dehydrogenase [quinone] 1 [K00355; EC 1.6.5.2]
  WNT4 (118626972): protein Wnt-4 [K00408]
  WNT5B (118624082): protein Wnt-5b [K00444]
  WNT5A (118633580): protein Wnt-5a isoform X1 [K00444]
  WNT6 (118625699): protein Wnt-6 [K00445]
  HMOX1 (118624557): heme oxygenase 1 [K00510; EC 1.14.14.18]
  WNT7A (118617714): protein Wnt-7a [K00572]
  WNT7B (118641133): protein Wnt-7b isoform X1 [K00572]
  WNT8B (118632516): protein Wnt-8b [K00714]
  WNT8A (118643565): protein Wnt-8a [K00714]
  MGST2 (118616000): microsomal glutathione S-transferase 2 [K00799; EC 2.5.1.18]
  118617766: glutathione S-transferase A1-like [K00799; EC 2.5.1.18]
  118621066: glutathione S-transferase A4-like isoform X1 [K00799; EC 2.5.1.18]
  118621176: LOW QUALITY PROTEIN: glutathione S-transferase A1-like [K00799; EC 2.5.1.18]
  118621227: LOW QUALITY PROTEIN: glutathione S-transferase A1-like [K00799; EC 2.5.1.18]
  118621411: glutathione S-transferase A2-like [K00799; EC 2.5.1.18]
  118621930: glutathione S-transferase A4 [K00799; EC 2.5.1.18]
  MGST1 (118624026): microsomal glutathione S-transferase 1 [K00799; EC 2.5.1.18]
  GSTO1 (118632213): glutathione S-transferase omega-1 [K00799; EC 2.5.1.18]
  GSTO2 (118632464): glutathione S-transferase omega-2 isoform X1 [K00799; EC 2.5.1.18]
  118637232: glutathione S-transferase Mu 1-like [K00799; EC 2.5.1.18]
  GSTM4 (118637233): glutathione S-transferase Mu 4 [K00799; EC 2.5.1.18]
  GSTM3 (118637243): glutathione S-transferase Mu 3 [K00799; EC 2.5.1.18]
  MGST3 (118637302): microsomal glutathione S-transferase 3 [K00799; EC 2.5.1.18]
  118639987: glutathione S-transferase theta-3-like [K00799; EC 2.5.1.18]
  118640180: glutathione S-transferase theta-2B-like [K00799; EC 2.5.1.18]
  118640181: glutathione S-transferase theta-4-like [K00799; EC 2.5.1.18]
  118640182: glutathione S-transferase theta-1 isoform X1 [K00799; EC 2.5.1.18]
  PIK3CA (118617106): phosphatidylinositol 4,5-bisphosphate 3-kinase catalytic subunit alpha isoform isoform X1 [K00922; EC 2.7.1.153]
  PIK3CD (118626944): phosphatidylinositol 4,5-bisphosphate 3-kinase catalytic subunit delta isoform isoform X1 [K00922; EC 2.7.1.153]
  PIK3CB (118632927): phosphatidylinositol 4,5-bisphosphate 3-kinase catalytic subunit beta isoform isoform X1 [K00922; EC 2.7.1.153]
  WNT9A (118616322): protein Wnt-9a [K01064]
  WNT9B (118634738): protein Wnt-9b [K01064]
  PTEN (118632142): phosphatidylinositol 3,4,5-trisphosphate 3-phosphatase and dual-specificity protein phosphatase PTEN isoform X1 [K01110; EC 3.1.3.16, 3.1.3.48, 3.1.3.67]
  PLD1 (118617100): phospholipase D1 isoform X1 [K01115; EC 3.1.4.4]
  PLD2 (118633939): phospholipase D2 [K01115; EC 3.1.4.4]
  PLCG1 (118618299): 1-phosphatidylinositol 4,5-bisphosphate phosphodiesterase gamma-1 isoform X1 [K01116; EC 3.1.4.11]
  F2 (118628654): prothrombin [K01313; EC 3.4.21.5]
  WNT10B (118624238): protein Wnt-10b [K01357]
  WNT10A (118625452): protein Wnt-10a [K01357]
  WNT11 (118627787): protein Wnt-11 [K01384]
  MMP1 (118627979): interstitial collagenase [K01388; EC 3.4.24.7]
  MMP2 (118639416): 72 kDa type IV collagenase [K01398; EC 3.4.24.24]
  MMP9 (118618723): matrix metalloproteinase-9 [K01403; EC 3.4.24.35]
  WNT16 (118620176): protein Wnt-16 [K01558]
  FH (118640530): fumarate hydratase, mitochondrial [K01679; EC 4.2.1.2]
  APAF1 (118623170): apoptotic protease-activating factor 1 isoform X1 [K02084]
  APC2 (118616287): adenomatous polyposis coli protein 2 isoform X1 [K02085]
  APC (118641379): adenomatous polyposis coli protein isoform X1 [K02085]
  CDK4 (118624208): cyclin-dependent kinase 4 isoform X1 [K02089; EC 2.7.11.22]
  CDK6 (118620055): cyclin-dependent kinase 6 [K02091; EC 2.7.11.22]
  CTNNB1 (118632900): catenin beta-1 [K02105]
  AXIN1 (118641544): axin-1 isoform X1 [K02157]
  BAD (118627989): bcl2-associated agonist of cell death [K02158]
  BAX (118638701): apoptosis regulator BAX [K02159]
  BCL2 (118619009): apoptosis regulator Bcl-2 isoform X1 [K02161]
  CALM1 (118617946): calmodulin-1 [K02183]
  118619605: calmodulin-1 [K02183]
  118627560: calmodulin-like [K02183]
  118628169: calmodulin-1-like [K02183]
  CALM2 (118630484): calmodulin-2 [K02183]
  118631897: calmodulin-like protein 3 [K02183]
  118636313: calmodulin-1-like [K02183]
  CALM3 (118638252): calmodulin-3 [K02183]
  118640095: calmodulin-like [K02183]
  CALML4 (118640172): LOW QUALITY PROTEIN: calmodulin-like protein 4 [K02183]
  CALML6 (118643424): calmodulin-like protein 6 [K02183]
  CASP3 (118622705): caspase-3 isoform X1 [K02187; EC 3.4.22.56]
  CDK2 (118624453): cyclin-dependent kinase 2 isoform X1 [K02206; EC 2.7.11.22]
  FZD2 (118634409): frizzled-2 [K02235]
  FZD3 (118615606): frizzled-3 [K02329]
  DVL3 (118617604): segment polarity protein dishevelled homolog DVL-3 isoform X1 [K02353]
  DVL2 (118634222): segment polarity protein dishevelled homolog DVL-2 isoform X1 [K02353]
  DVL1 (118643400): segment polarity protein dishevelled homolog DVL-1 isoform X1 [K02353]
  FZD4 (118628199): frizzled-4 [K02354]
  FADD (118628258): FAS-associated death domain protein [K02373]
  FZD5 (118625653): frizzled-5 [K02375]
  FZD8 (118635933): frizzled-8 [K02375]
  FZD6 (118631778): frizzled-6 [K02376]
  FZD1 (118619950): frizzled-1 [K02432]
  FZD7 (118625867): frizzled-7 [K02432]
  NFKB1 (118624789): nuclear factor NF-kappa-B p105 subunit isoform X1 [K02580]
  NOTCH1 (118629378): neurogenic locus notch homolog protein 1 isoform X1 [K02599]
  TCF7 (118643629): transcription factor 7 isoform X1 [K02620]
  PIK3R2 (118616460): phosphatidylinositol 3-kinase regulatory subunit beta [K02649]
  118626685: phosphatidylinositol 3-kinase regulatory subunit gamma isoform X1 [K02649]
  PIK3R1 (118642883): phosphatidylinositol 3-kinase regulatory subunit alpha isoform X1 [K02649]
  PRKCA (118633872): protein kinase C alpha type isoform X1 [K02677; EC 2.7.11.13]
  ETS1 (118639983): protein C-ets-1 isoform X1 [K02678]
  HRAS (118643162): GTPase HRas isoform X1 [K02833]
  FZD10 (118640089): frizzled-10 [K02842]
  FZD9 (118641870): frizzled-9 [K02842]
  LRP6 (118624174): low-density lipoprotein receptor-related protein 6 [K03068]
  LRP5 (118628384): low-density lipoprotein receptor-related protein 5 [K03068]
  FRAT1 (118632337): proto-oncogene FRAT1 [K03069]
  GSK3B (118617870): glycogen synthase kinase-3 beta isoform X1 [K03083; EC 2.7.11.26]
  SKP1 (118615636): S-phase kinase-associated protein 1 isoform X1 [K03094]
  118621712: S-phase kinase-associated protein 1-like [K03094]
  118638347: S-phase kinase-associated protein 1-like [K03094]
  FRAT2 (118632277): GSK-3-binding protein FRAT2 [K03096]
  SOS2 (118616724): son of sevenless homolog 2 isoform X1 [K03099]
  SOS1 (118630966): son of sevenless homolog 1 isoform X1 [K03099]
  TRAF1 (118630181): TNF receptor-associated factor 1 [K03172]
  TRAF2 (118629846): TNF receptor-associated factor 2 isoform X1 [K03173; EC 2.3.2.27]
  TRAF3 (118633499): TNF receptor-associated factor 3 isoform X1 [K03174]
  TRAF6 (118628151): TNF receptor-associated factor 6 isoform X1 [K03175; EC 2.3.2.27]
  NTRK1 (118637108): high affinity nerve growth factor receptor isoform X1 [K03176; EC 2.7.10.1]
  WNT1 (118624573): proto-oncogene Wnt-1 [K03209]
  CUL1 (118619799): cullin-1 [K03347]
  POLK (118642579): DNA polymerase kappa isoform X1 [K03511; EC 2.7.7.7]
  118618357: E3 ubiquitin-protein ligase RBX1-like [K03868; EC 2.3.2.32]
  RBX1 (118624414): E3 ubiquitin-protein ligase RBX1 [K03868; EC 2.3.2.32]
  CUL2 (118628306): cullin-2 isoform X1 [K03870]
  VHL (118633378): LOW QUALITY PROTEIN: von Hippel-Lindau disease tumor suppressor [K03871]
  ELOC (118631424): elongin-C isoform X1 [K03872]
  118642665: elongin-C-like [K03872]
  118630545: elongin-B-like [K03873]
  ELOB (118642881): elongin-B [K03873]
  SKP2 (118641733): S-phase kinase-associated protein 2 isoform X1 [K03875]
  KNG1 (118616939): kininogen-1 [K03898]
  F2R (118642780): proteinase-activated receptor 1 [K03914]
  BDKRB1 (118641345): B1 bradykinin receptor [K03915]
  BDKRB2 (118641341): B2 bradykinin receptor [K03916]
  HSP90AB1 (118621022): heat shock protein HSP 90-beta [K04079]
  118627838: LOW QUALITY PROTEIN: heat shock protein HSP 90-beta-like [K04079]
  118634876: LOW QUALITY PROTEIN: heat shock protein HSP 90-beta-like [K04079]
  118635330: LOW QUALITY PROTEIN: heat shock protein HSP 90-beta-like [K04079]
  HSP90AA1 (118637063): heat shock protein HSP 90-alpha [K04079]
  118637778: LOW QUALITY PROTEIN: heat shock protein HSP 90-beta-like [K04079]
  AGTR1 (118617533): type-1 angiotensin II receptor [K04166]
  CXCR4 (118625406): C-X-C chemokine receptor type 4 [K04189]
  EDNRA (118615480): endothelin-1 receptor isoform X1 [K04197]
  EDNRB (118622736): endothelin receptor type B [K04198]
  F2RL3 (118615586): proteinase-activated receptor 4 [K04236]
  PTGER1 (118615801): prostaglandin E2 receptor EP1 subtype isoform X1 [K04258]
  PTGER2 (118637135): prostaglandin E2 receptor EP2 subtype [K04259]
  PTGER3 (118626159): prostaglandin E2 receptor EP3 subtype isoform X1 [K04260]
  PTGER4 (118641876): prostaglandin E receptor 4 [K04261]
  LPAR6 (118622514): lysophosphatidic acid receptor 6 [K04273]
  LPAR4 (118635809): lysophosphatidic acid receptor 4 [K04275]
  LPAR1 (118629489): lysophosphatidic acid receptor 1 [K04289]
  LPAR2 (118615973): lysophosphatidic acid receptor 2 [K04291]
  LPAR3 (118626923): lysophosphatidic acid receptor 3 [K04294]
  PRKACA (118615793): cAMP-dependent protein kinase catalytic subunit alpha [K04345; EC 2.7.11.11]
  PRKACB (118626166): cAMP-dependent protein kinase catalytic subunit beta isoform X1 [K04345; EC 2.7.11.11]
  GNA12 (118616426): guanine nucleotide-binding protein subunit alpha-12 [K04346]
  GNG14 (118616113): putative guanine nucleotide-binding protein G(I)/G(S)/G(O) subunit gamma-14 [K04347]
  GNG12 (118626713): guanine nucleotide-binding protein G(I)/G(S)/G(O) subunit gamma-12 [K04347]
  RASGRP1 (118627541): RAS guanyl-releasing protein 1 [K04350]
  EGF (118634494): pro-epidermal growth factor isoform X1 [K04357]
  FGF18 (118615941): fibroblast growth factor 18 [K04358]
  FGF17 (118616022): fibroblast growth factor 17 isoform X1 [K04358]
  FGF22 (118616546): fibroblast growth factor 22 [K04358]
  FGF20 (118622757): fibroblast growth factor 20 [K04358]
  FGF9 (118624310): fibroblast growth factor 9 [K04358]
  FGF6 (118624552): fibroblast growth factor 6 [K04358]
  FGF7 (118626130): fibroblast growth factor 7 [K04358]
  FGF4 (118628260): fibroblast growth factor 4 [K04358]
  FGF3 (118628761): fibroblast growth factor 3 [K04358]
  FGF8 (118632384): fibroblast growth factor 8 isoform X1 [K04358]
  FGF16 (118636475): fibroblast growth factor 16 [K04358]
  FGF5 (118640121): fibroblast growth factor 5 [K04358]
  FGF10 (118642448): fibroblast growth factor 10 [K04358]
  PDGFA (118615652): platelet-derived growth factor subunit A isoform X1 [K04359]
  EGFR (118620077): epidermal growth factor receptor [K04361; EC 2.7.10.1]
  FGFR1 (118622697): fibroblast growth factor receptor 1 isoform X1 [K04362; EC 2.7.10.1]
  PDGFRA (118624129): platelet-derived growth factor receptor alpha [K04363; EC 2.7.10.1]
  GRB2 (118633806): growth factor receptor-bound protein 2 [K04364]
  BRAF (118619570): serine/threonine-protein kinase B-raf isoform X1 [K04365; EC 2.7.11.1]
  RAF1 (118633343): RAF proto-oncogene serine/threonine-protein kinase isoform X1 [K04366; EC 2.7.11.1]
  MAP2K1 (118628434): dual specificity mitogen-activated protein kinase kinase 1 [K04368; EC 2.7.12.2]
  MAP2K2 (118615385): dual specificity mitogen-activated protein kinase kinase 2 [K04369; EC 2.7.12.2]
  MAPK1 (118640210): mitogen-activated protein kinase 1 [K04371; EC 2.7.11.24]
  MAPK3 (118642307): mitogen-activated protein kinase 3 isoform X1 [K04371; EC 2.7.11.24]
  ELK1 (118636653): LOW QUALITY PROTEIN: ETS domain-containing protein Elk-1 [K04375]
  MYC (118631560): myc proto-oncogene protein [K04377]
  FOS (118618599): proto-oncogene c-Fos [K04379]
  AXIN2 (118634920): axin-2 [K04385]
  TGFBR2 (118633307): TGF-beta receptor type-2 [K04388; EC 2.7.11.30]
  FASLG (118637768): tumor necrosis factor ligand superfamily member 6 [K04389]
  FAS (118632575): tumor necrosis factor receptor superfamily member 6 [K04390]
  RAC1 (118616519): ras-related C3 botulinum toxin substrate 1 [K04392]
  CDC42 (118626070): cell division control protein 42 homolog [K04393]
  118638912: LOW QUALITY PROTEIN: cell division control protein 42 homolog [K04393]
  CASP7 (118632454): caspase-7 isoform X1 [K04397; EC 3.4.22.60]
  CASP8 (118625346): caspase-8 [K04398; EC 3.4.22.61]
  CASP9 (118626427): caspase-9 isoform X1 [K04399; EC 3.4.22.62]
  GADD45B (118615490): growth arrest and DNA damage-inducible protein GADD45 beta [K04402]
  GADD45A (118627118): growth arrest and DNA damage-inducible protein GADD45 alpha [K04402]
  GADD45G (118643440): growth arrest and DNA damage-inducible protein GADD45 gamma [K04402]
  STK4 (118618755): serine/threonine-protein kinase 4 isoform X1 [K04411]
  CRK (118633933): adapter molecule crk [K04438]
  CRKL (118639914): crk-like protein [K04438]
  MAPK9 (118615122): mitogen-activated protein kinase 9 isoform X1 [K04440; EC 2.7.11.24]
  MAPK8 (118632456): mitogen-activated protein kinase 8 isoform X1 [K04440; EC 2.7.11.24]
  MAPK10 (118642157): mitogen-activated protein kinase 10 isoform X1 [K04440; EC 2.7.11.24]
  RPS6KA5 (118639959): ribosomal protein S6 kinase alpha-5 isoform X5 [K04445; EC 2.7.11.1]
  JAK2 (118629676): tyrosine-protein kinase JAK2 isoform X1 [K04447; EC 2.7.10.2]
  JUN (118627223): transcription factor AP-1 [K04448]
  TP53 (118634552): cellular tumor antigen p53 isoform X1 [K04451]
  MAX (118629292): protein max isoform X1 [K04453]
  118619617: LOW QUALITY PROTEIN: RAC-alpha serine/threonine-protein kinase-like [K04456; EC 2.7.11.1]
  AKT1 (118630299): RAC-alpha serine/threonine-protein kinase [K04456; EC 2.7.11.1]
  AKT2 (118638405): RAC-beta serine/threonine-protein kinase isoform X1 [K04456; EC 2.7.11.1]
